MapMan bin: Plant reproduction > flowering > photoperiod pathway > transcriptional co-activator (FBH)
Species: Chenopodium quinoa
Database: MapMan bin assignment (MapMan store resource 546)
Identifier: 28.1.1.2
Parent bin: Plant reproduction > flowering > photoperiod pathway

Genes assigned to this bin (5):
aur62000088-ra, aur62004612-ra, aur62019260-ra, aur62022652-ra, aur62043582-ra
